EMBL GEMs Marivita cryptomonadis CL SK44: Alanine and Aspartate Metabolism
Organism: Marivita cryptomonadis CL SK44
5 reactions and 10 genes.
The model file names no subsystems; reactions are grouped by the subsystem or pathway that their identifiers have in BiGG, VMH, KEGG or MetaCyc, so a group may be only a fragment of its pathway.

1. Alanine racemase (ALAR), EC 5.1.1.1
   L-Alanine ⇌ D-Alanine  (cytosol)
   Genes: alr

2. L-alanine transaminase (ALATA_L), EC 2.6.1.2
   2-Oxoglutarate + L-Alanine ⇌ L-Glutamate + Pyruvate  (cytosol)
   Genes: MCRY_RS15285

3. Aspartate transaminase (ASPTA), EC 2.6.1.1
   2-Oxoglutarate + L-Aspartate ⇌ L-Glutamate + Oxaloacetate  (cytosol)
   Genes: MCRY_RS01335 or MCRY_RS07570 or MCRY_RS11415 or MCRY_RS11955 or MCRY_RS11840 or MCRY_RS17600

4. E L-alanine-alpha-keto acid aminotransferase (ASPTA6), EC 2.6.1.12
   L-Alanine + Oxaloacetate ⇌ L-Aspartate + Pyruvate  (cytosol)
   Genes: MCRY_RS10005

5. Asparagine synthase (glutamine-hydrolysing) (ASNS1), EC 6.3.5.4
   L-Aspartate + ATP + L-Glutamine + H2O → AMP + L-Asparagine + L-Glutamate + H+ + Diphosphate  (cytosol)
   Genes: MCRY_RS01510